A KEGG organism pathway
Organism: Physcomitrium patens (spreading earthmoss) (Eukaryotes > Plants > other Land plants > Mosses)
The steps and any description are KEGG's general ones. This genome's genes are matched to them by orthology.

Genes:
- 112273348: dynein light chain 1, cytoplasmic-like [K10418]
- 112275681: dynein light chain 1, cytoplasmic [K10418]
- 112278135: dynein light chain LC6, flagellar outer arm-like [K10418]
- 112289013: dynein light chain LC6, flagellar outer arm-like isoform X1 [K10418]
- 112290393: dynein light chain LC6, flagellar outer arm-like [K10418]
- 112289885: dynein light chain roadblock-type 2-like [K10419]
- 112291741: dynein light chain roadblock-type 2-like [K10419]
- 112276548: dynein light chain Tctex-type-like [K10420]
- 112274883: dynein-1-alpha heavy chain, flagellar inner arm I1 complex-like [K10408]
- 112273181: dynein heavy chain 7, axonemal-like [K10408]
- 112275842: dynein heavy chain 7, axonemal-like [K10408]
- 112283347: dynein heavy chain 1, axonemal-like [K10408]
- 112278417: dynein heavy chain 1, axonemal-like [K10408]
- 112284397: dynein heavy chain 6, axonemal-like [K10408]
- 112289327: dynein heavy chain 7, axonemal-like [K10408]
- 112294715: dynein-1-beta heavy chain, flagellar inner arm I1 complex-like [K10408]
- 112275347: WD repeat-containing protein 63-like [K24722]
- 112277167: 28 kDa inner dynein arm light chain, axonemal-like isoform X1 [K10410]
- 112273213: F-actin-capping protein subunit alpha-like [K10364]
- 112287323: F-actin-capping protein subunit alpha-like [K10364]
- 112286704: probable F-actin-capping protein subunit beta [K10365]
- 112281110: tubulin alpha chain-like [K07374]
- 112281111: tubulin alpha chain-like [K07374]
- 112279253: tubulin alpha-4 chain-like isoform X1 [K07374]
- 112277402: tubulin alpha-1 chain [K07374]
- 112277403: tubulin alpha-1 chain [K07374]
- 112276034: tubulin alpha chain-like [K07374]
- 112290284: tubulin alpha chain-like [K07374]
- 112291159: tubulin alpha chain-like isoform X1 [K07374]
- 112288231: tubulin alpha chain-like [K07374]
- 112289159: tubulin alpha chain [K07374]
- 112293488: tubulin alpha-6 chain [K07374]
- 112293619: tubulin alpha-1 chain-like [K07374]
- 112274189: tubulin beta chain-like [K07375]
- 112274197: tubulin beta chain-like [K07375]
- 112274203: tubulin beta chain-like [K07375]
- 112278684: tubulin beta chain-like [K07375]
- 112282642: tubulin beta chain-like [K07375]
- 112282599: tubulin beta chain-like [K07375]
- 112282495: tubulin beta chain-like [K07375]
- 112283545: tubulin beta chain [K07375]
- 112283884: tubulin beta chain-like [K07375]
- 112285519: tubulin beta-1/beta-2 chain-like [K07375]
- 112286729: tubulin beta-1/beta-2 chain isoform X1 [K07375]
- 112272805: tubulin gamma chain [K10389]
- 112274732: tubulin gamma chain-like [K10389]
- 112275774: tubulin delta chain-like [K10390]
- 112282222: tubulin epsilon chain-like isoform X1 [K10391]
- 112294248: kinesin-like protein KIN-UA isoform X1 [K10396; EC 5.6.1.3]
- 112281949: kinesin-II 95 kDa subunit-like [K20196]
- 112278033: kinesin-like protein KIN-5D [K10398]
- 112279302: kinesin-like protein KIN-5A isoform X1 [K10398]
- 112281910: kinesin-like protein KIN-5D isoform X1 [K10398]
- 112290731: kinesin-like protein KIN-5D [K10398]
- 112274726: kinesin-like protein KIN-7L isoform X1 [K11498]
- 112278709: kinesin-like protein NACK1 [K11498]
- 112281669: kinesin-like protein KIN-7C, mitochondrial [K11498]
- 112280316: kinesin-like protein KIN-5C isoform X1 [K11498]
- 112283789: centromere-associated protein E-like isoform X1 [K11498]
- 112289814: kinesin-like protein KIN-7C, mitochondrial isoform X1 [K11498]
- 112291565: kinesin-like protein NACK1 [K11498]
- 112291485: kinesin-like protein NACK1 [K11498]
- 112278999: kinesin-like protein KIN-8B isoform X1 [K26157]
- 112279429: kinesin-like protein KLP1 isoform X1 [K10397]
- 112281005: kinesin-like protein KLP1 isoform X1 [K10397]
- 112286288: kinesin-like protein KIF6 [K10397]
- 112278388: kinesin-like protein KIN-12D isoform X1 [K10400]
- 112282908: kinesin-like protein KIN-12F isoform X1 [K10400]
- 112282548: kinesin-like protein KIN-12F isoform X1 [K10400]
- 112284182: kinesin-like protein KIN-12A [K10400]
- 112284511: kinesin-like protein KIN-12B [K10400]
- 112286498: kinesin-like protein KIN-12E isoform X1 [K10400]
- 112287019: kinesin-like protein KIN-12A isoform X1 [K10400]
- 112288542: kinesin-like protein KIN-12E [K10400]
- 112289045: kinesin-like protein KIN-12E isoform X1 [K10400]
- 112292872: kinesin-like protein KIN-12E isoform X1 [K10400]
- 112293778: kinesin-like protein KIN-12D isoform X1 [K10400]
- 112294785: kinesin-like protein KIN-12E isoform X1 [K10400]
- 112294844: kinesin-like protein KIN-12A [K10400]
- 112286918: kinesin-like protein KIN-12F isoform X1 [K10400]
- 112282042: kinesin-like protein KIN-12F [K10400]
- 112282505: kinesin-like protein KIN-12D [K10400]
- 112278300: kinesin-like protein KIN-12D isoform X1 [K10400]
- 112291112: kinesin-like protein KIN-12E [K10400]
- 112284573: kinesin-like protein KIN-12F isoform X1 [K10400]
- 112287667: kinesin-like protein KIN-13A isoform X1 [K10393]
- 112291461: kinesin-like protein KIN-13A [K10393]
- 112292128: kinesin-like protein KIN-13B isoform X1 [K10393]
- 112285227: kinesin-like protein KIN-14N [K10405; EC 5.6.1.4]
- 112289062: kinesin-like protein KIN-14N [K10405; EC 5.6.1.4]
- 112273018: kinesin-like protein KIN-14E [K10406]
- 112277046: kinesin-like protein KIN-14E [K10406]
- 112277705: kinesin-like protein KIN-14I isoform X1 [K10406]
- 112276642: kinesin-like protein KIN-14I isoform X1 [K10406]
- 112291328: kinesin-like protein KIN-14C isoform X1 [K10406]
- 112294475: kinesin-like protein KIN-14I isoform X1 [K10406]
- 112274411: myosin-1-like [K10357]
- 112286549: myosin-3-like isoform X1 [K10357]
- 112286931: myosin-9-like isoform X1 [K10357]
- 112286932: myosin-12-like isoform X1 [K10357]
- 112295975: myosin-3-like [K10357]
- 112292677: myosin-11-like isoform X1 [K10357]
- 112292802: myosin-1-like [K10357]
- 112295559: myosin-1-like isoform X1 [K10357]
- 112281618: actin [K10355]
- 112279950: actin-like [K10355]
- 112280574: actin-like [K10355]
- 112281251: actin-like [K10355]
- 112287653: actin-like [K10355]
- 112287693: actin-like [K10355]
- 112289521: actin-like isoform X1 [K10355]
- 112289636: actin-like [K10355]

Name of this pathway: Motor proteins - Physcomitrium patens (spreading earthmoss)
KEGG pathway ppp04814
Class: Cellular Processes > Cell motility
